Protein translocation > endoplasmic reticulum > co-translational insertion system > SRP (signal recognition particle) complex > component SRP14
Cucumis sativus, MapMan bin assignment (MapMan store resource 536)

Identifier: 23.3.1.1.4
Parent bin: Protein translocation > endoplasmic reticulum > co-translational insertion system > SRP (signal recognition particle) complex

Genes assigned to this bin (1):
- csav3_1g036760
